Organism: Methylophaga muralis. Proteins placed by automatic annotation (unreviewed entries).

Member: molybdopterin synthase (EC 2.8.1.12). Genes: moaE (A9E74_02742, A0A1E3GN75)
  2 [molybdopterin-synthase sulfur-carrier protein]-C-terminal-Gly-aminoethanethioate + cyclic pyranopterin phosphate + H2O = molybdopterin + 2 [molybdopterin-synthase sulfur-carrier protein]-C-terminal Gly-Gly + 2 H(+) [RHEA:26333]
Member: molybdopterin molybdotransferase (EC 2.10.1.1). Genes: moeA (A9E74_01145, A0A1E3GSP6)
  adenylyl-molybdopterin + molybdate = Mo-molybdopterin + AMP + H(+) [RHEA:35047]
Member: GTP 3',8-cyclase (EC 4.1.99.22). Genes: moaA_1 (A9E74_01470, A0A1E3GRV6)
  GTP + AH2 + S-adenosyl-L-methionine = (8S)-3',8-cyclo-7,8-dihydroguanosine 5'-triphosphate + 5'-deoxyadenosine + L-methionine + A + H(+) [RHEA:49576]
Member: cyclic pyranopterin monophosphate synthase (EC 4.6.1.17). Genes: moaC (A9E74_02744, A0A1E3GN39)
  (8S)-3',8-cyclo-7,8-dihydroguanosine 5'-triphosphate = cyclic pyranopterin phosphate + diphosphate [RHEA:49580]
Other members. Genes: moaB (A9E74_02337, A0A1E3GPD6)

Pathway: molybdopterin biosynthesis (cofactor biosynthesis) in Methylophaga muralis.
